Carbohydrate-active enzymes of one genome, by CAZy family (locus or protein name [GenBank protein]).
Glycoside Hydrolases (GH) in 14 proteins; GlycosylTransferases (GT) in 35 proteins; Carbohydrate Esterases (CE) in 3 proteins; Carbohydrate-Binding Modules (CBM) in 5 proteins

GH2
  INP98_09305 [QOR09825.1]
GH3
  INP98_09615 (NagZ) [QOR09876.1]
GH23
  INP98_00915 (MltC) [QOR10043.1]
  INP98_00700 (MltF) [QOR10006.1]
  INP98_04785 [QOR10764.1]
GH32
  INP98_08335 [QOR09647.1]
GH77
  INP98_08790 (MalQ) [QOR09731.1]
GH102
  INP98_06005 (MltA) [QOR09230.1]
GH103
  INP98_08125 [QOR09609.1]
GHnc
  INP98_05435 [QOR09129.1]
  INP98_02780 (MltG) [QOR10391.1]
GT2
  INP98_03885 [QOR10596.1]
  INP98_03135 [QOR10461.1]
  INP98_03890 [QOR10597.1]
  INP98_03900 [QOR10599.1]
  INP98_08130 [QOR09610.1]
  INP98_01190 [QOR10096.1]
  INP98_08135 [QOR09611.1]
  INP98_03410 (PgaC) [QOR10505.1]
  INP98_02160 [QOR10278.1]
  INP98_03720 [QOR10565.1]
GT4
  INP98_00805 [QOR10794.1]
GT5
  INP98_07165 (GlgA) [QOR09436.1]
GT8
  INP98_01200 (fragment) [QOR10098.1]
GT9
  INP98_04010 [QOR10620.1]
  INP98_03380 (RfaC) [QOR10499.1]
  INP98_01310 [QOR10119.1]
  INP98_03365 (WaaF) [QOR10496.1]
GT19
  INP98_04625 (LpxB) [QOR10737.1]
GT25
  INP98_02645 (fragment) [QOR10365.1]
  INP98_08145 [QOR10846.1]
GT28
  INP98_05650 (MurG) [QOR09169.1]
GT30
  INP98_03140 (WaaA) [QOR10462.1]
GT35
  INP98_07170 [QOR09437.1]
  INP98_08785 (GlgP) [QOR09730.1]
GT41
  INP98_02540 [QOR10344.1]
GT51
  INP98_01505 [QOR10154.1]
  INP98_04775 (MtgA) [QOR10762.1]
  INP98_08040 (MrcB) [QOR09592.1]
GT111
  INP98_03905 [QOR10600.1]
GT119
  INP98_00375 (RodA) [QOR09946.1]
  INP98_05645 (FtsW) [QOR09168.1]
GT121
  INP98_01305 [QOR10118.1]
GT129
  INP98_08140 [QOR09612.1]
GTnc+GT2
  INP98_03590 (fragment) [QOR10540.1]
CE4+GH153
  INP98_03415 (PgaB) [QOR10506.1]
CE9
  INP98_00020 (NagA) [QOR10787.1]
CE11
  INP98_05680 (LpxC) [QOR09175.1]
CBM48+GH13
  INP98_07155 (GlgX) [QOR09434.1]
  INP98_07150 (GlgB) [QOR09433.1]
CBM50
  INP98_01755 (NlpD) [QOR10201.1]
  INP98_03640 (LysM) [QOR10550.1]
CBM50+CBM50+CBM50
  INP98_09355 [QOR09833.1]

The entry described above is Haemophilus parainfluenzae M1C149_1.